Efferocytosis - Oryzias melastigma (Indian medaka)
KEGG pathway oml04148
Organism: Oryzias melastigma (Indian medaka) (Eukaryotes > Animals > Fishes > other Teleostei)
The steps and any description are KEGG's general ones. This genome's genes are matched to them by orthology.
Class: Cellular Processes > Transport and catabolism

## Interactions and regulation (reference wiring, genes placed by orthology)
* Key: -> activation, -| inhibition, => induced expression, =| repressed expression, --- binding, -+- dissociation, ..> indirect effect, -/- lost interaction, ... state change.
* casp3a/112153020 [CASP3] -> xkr8.3 group (xkr8.3, xkr9, xkr7b, xkr7a, xkr4, xkr6b, xkr6a, 112161616 [XKR8])
* casp3a/112153020 [CASP3] -| atp8a2 group (atp8a2, atp8a1, atp11c, atp11a, atp11b, 112155581 [ATP11])
* xkr8.3 group --- bsg
* xkr8.3 group ... Phosphatidylserine
* Phosphatidylserine --- mfge8b/112160535 [MFGE8]; gas6; pros1; adgrb1a/112162522 [ADGRB1]; stab1/stab2
* mfge8b/112160535 [MFGE8] --- itgav
* itgav --- itgb5/112154448 [ITGB3]/112146702 [ITGB3]
* itgb5/112154448 [ITGB3]/112146702 [ITGB3] --- ptk2aa/112143206 [PTK2]
* ptk2aa/112143206 [PTK2] phosphorylates bcar1
* bcar1 --- crk/crkl/112143053 [CRK]
* crk/crkl/112143053 [CRK] -> dock1 (binding/association)
* dock1 -> 112154486 [RAC1]/112146454 [RAC1]/112146455 [RAC1]
* 112154486 [RAC1]/112146454 [RAC1]/112146455 [RAC1] -> abca7 group (abca7, abca1b, 112140337 [ABCA1], 112156111 [ABCA1])
* gas6 --- mertka; 112149720 [AXL]; tyro3
* mertka -> mapk1/mapk3 (indirect effect)
* mapk1/mapk3 => ptgs2b; atp2a1l group (atp2a1l, atp2a3, atp2a2a, atp2a2b, atp2a1, si:dkey-28b4.8) (indirect effect)
* ptgs2b -> Prostaglandin E2 (indirect effect)
* Prostaglandin E2 -> ptger2a group (ptger2a, ptger4c, ptger4a, ptger4b, 112150516 [PTGER4])
* ptger2a group -> creb1b/112154837 [CREB1]/112156702 [CREB1] (indirect effect)
* creb1b/112154837 [CREB1]/112156702 [CREB1] => tgfb1a
* atp2a1l group -| camk2d1 group (camk2d1, camk2d2, camk2b2, camk2b1, camk2a, camk2g2, 112154180 [CAMK2], 112138354 [CAMK2]) (indirect effect)
* camk2d1 group phosphorylates mapk12a group (mapk12a, mapk14a, mapk13, mapk14b, mapk12b, mapk11, zgc:171775)
* mapk12a group phosphorylates mapkapk2a
* mapkapk2a ... alox5a (phosphorylation)
* 112149720 [AXL] --- elmo1
* elmo1 --- dock1
* tyro3 --- elmo1
* pros1 --- mertka; tyro3
* adgrb1a/112162522 [ADGRB1] --- elmo1
* stab1/stab2 --- gulp1a/112159579 [GULP1]
* gulp1a/112159579 [GULP1] -> 112154486 [RAC1]/112146454 [RAC1]/112146455 [RAC1]
* atp8a2 group --- cdc50aa
* atp8a2 group ... Phosphatidylserine
* ATP --- p2ry2.1/p2ry12/112149249 [P2RY6]
* UTP --- p2ry2.1/p2ry12/112149249 [P2RY6]
* Sphingosine 1-phosphate --- s1pr1
* s1pr1 -> nfatc2a group (nfatc2a, nfatc3a, nfatc4, 112144596 [NFATC2], 112140481 [NFATC1], 112138397 [NFATC1], 112152364 [NFATC3])
* nfatc2a group => hif1al group (hif1al, hif1aa, epas1a, arnt)
* 112147575 [THBS1]/112158403 [THBS1] --- cd36
* cd36 -> map2k1/map2k2a (indirect effect)
* map2k1/map2k2a phosphorylates mapk1/mapk3
* ano6 group (ano6, ano3, ano5b, ano5a, ano7, ano11, 112154274 [ANO4], 112160560 [ANO9], 112160557 [ANO9], 112152283 [ANO9]) ... Phosphatidylserine
* calr3b/calr/112136810 [CALR] --- 112145296 [LRP1]/112159445 [LRP1]; 112145095 [C1QA]/112144483 [C1QB]/112145159 [C1QG]
* 112145095 [C1QA]/112144483 [C1QB]/112145159 [C1QG] --- 112145296 [LRP1]/112159445 [LRP1]; scarf1
* 112145296 [LRP1]/112159445 [LRP1] --- gulp1a/112159579 [GULP1]
* scarf1 --- gulp1a/112159579 [GULP1]
* pecam1b/pecam1a --- pecam1b/pecam1a
* pecam1b/pecam1a -> ptpn6
* epor -> jak2b/jak2a
* jak2b/jak2a phosphorylates mapk1/mapk3
* mapk1/mapk3 -> cebpb
* cebpb => pparg
* pparg --- rxraa/rxrbb
* pparg => mertka; gas6; mfge8b/112160535 [MFGE8]; cd36
* adam17a group (adam17a, adam17b, adam10a, adam9b, si:ch1073-396h14.1, 112152362 [ADAM10], 112138446 [ADAM9]) -| mertka
* megf11/megf10/112140290 [MEGF10_11] --- 112145095 [C1QA]/112144483 [C1QB]/112145159 [C1QG]; gulp1a/112159579 [GULP1]
* 112140556 [SIGLEC10]/112140561 [SIGLEC10]/112144114 [SIGLEC10] -> ptpn6; ptpn11a/ptpn11b
* rab5aa group (rab5aa, rab5ab, rab5b, rab5c) --- tgfbrap1 group (tgfbrap1, vps8, vps11, vps16, vps18, vps33a)
* S-Adenosyl-L-methionine -> dnmt3ab
* dnmt3ab -| dusp2 group (dusp2, dusp4, dusp16, dusp7, dusp5, dusp8a, si:ch211-195b15.8, 112159710 [DUSP2S]) (indirect effect)
* dusp2 group -| mapk1/mapk3
* NAD+ -> sirt1
* sirt1 -> pbx1a/112150672 [PBX1]
* pbx1a/112150672 [PBX1] => il10
* slc66a1 ... L-Arginine
* vps11 group (vps11, vps16, vps18, vps33a, vps39, vps41) --- rab7a group (rab7a, 112140944 [RAB7A], si:dkey-13a21.4, 112144682 [RAB7A])
* lipf/112141059 [LIPA] -> nr1h3; ppardb/pparg
* nr1h3 => abca7 group; tgfb1a
* pla2g15/112140631 [LYPLA3] -> ppardb/pparg

## Genes
* casp3a (112137236): caspase-3a [K02187; EC 3.4.22.56]
* 112153020: caspase-3 [K02187; EC 3.4.22.56]
* casp7 (112154505): caspase-7 [K04397; EC 3.4.22.60]
* casp17 (112162928): caspase-3 [K04397; EC 3.4.22.60]
* 112140709: caspase-1 [K01370; EC 3.4.22.36]
* 112149501: caspase-1 [K01370; EC 3.4.22.36]
* 112149949: pannexin-1 [K03443]
* panx1b (112137629): pannexin-1b [K03443]
* p2ry2.1 (112149233): P2Y purinoceptor 2 [K04269]
* 112149249: P2Y purinoceptor 3 [K04272]
* p2ry12 (112149240): P2Y purinoceptor 12 [K04298]
* sphk2 (112143277): sphingosine kinase 2 [K04718; EC 2.7.1.91]
* 112157543: sphingosine kinase 1 [K04718; EC 2.7.1.91]
* 112146599: sphingosine kinase 1 [K04718; EC 2.7.1.91]
* s1pr1 (112136743): sphingosine 1-phosphate receptor 1 [K04288]
* pla2g6 (112137092): 85/88 kDa calcium-independent phospholipase A2 isoform X1 [K16343; EC 3.1.1.4]
* 112140337: phospholipid-transporting ATPase ABCA1 isoform X1 [K05641]
* 112156111: phospholipid-transporting ATPase ABCA1 [K05641]
* abca7 (112150479): phospholipid-transporting ATPase ABCA1 isoform X1 [K05641]
* abca1b (112153262): phospholipid-transporting ATPase ABCA1 isoform X1 [K05641]
* si:dkey-165a24.9 (112155663): G-protein coupled receptor 4 [K08426]
* 112158082: probable G-protein coupled receptor 132 [K08426]
* adam17a (112149788): disintegrin and metalloproteinase domain-containing protein 17a isoform X1 [K06059; EC 3.4.24.86]
* adam17b (112157702): disintegrin and metalloproteinase domain-containing protein 17 isoform X1 [K06059; EC 3.4.24.86]
* adam10a (112160714): disintegrin and metalloproteinase domain-containing protein 10 [K06704; EC 3.4.24.81]
* si:ch1073-396h14.1 (112150653): disintegrin and metalloproteinase domain-containing protein 10 [K06704; EC 3.4.24.81]
* 112152362: disintegrin and metalloproteinase domain-containing protein 10 [K06704; EC 3.4.24.81]
* 112144596: nuclear factor of activated T-cells, cytoplasmic 2 [K17332]
* nfatc2a (112158691): nuclear factor of activated T-cells, cytoplasmic 2 isoform X1 [K17332]
* 112140481: nuclear factor of activated T-cells, cytoplasmic 1 [K04446]
* 112138397: nuclear factor of activated T-cells, cytoplasmic 1 [K04446]
* nfatc3a (112160932): nuclear factor of activated T-cells, cytoplasmic 3 [K17333]
* 112152364: nuclear factor of activated T-cells, cytoplasmic 3 [K17333]
* nfatc4 (112152110): nuclear factor of activated T-cells, cytoplasmic 4 [K17334]
* hif1al (112149211): hypoxia inducible factor 1 subunit alpha, like isoform X1 [K08268]
* hif1aa (112157754): hypoxia inducible factor 1 subunit alpha a [K08268]
* epas1a (112154224): endothelial PAS domain-containing protein 1 isoform X2 [K08268]
* arnt (112143497): aryl hydrocarbon receptor nuclear translocator isoform X1 [K09097]
* epor (112146323): erythropoietin receptor isoform X1 [K05079]
* jak2b (112148412): tyrosine-protein kinase JAK2 [K04447; EC 2.7.10.2]
* jak2a (112163270): tyrosine-protein kinase JAK2a [K04447; EC 2.7.10.2]
* mapk1 (112136385): mitogen-activated protein kinase 1 [K04371; EC 2.7.11.24]
* mapk3 (112146278): mitogen-activated protein kinase 3 [K04371; EC 2.7.11.24]
* cebpb (112158998): CCAAT/enhancer-binding protein beta [K10048]
* pparg (112144662): peroxisome proliferator-activated receptor gamma [K08530]
* rxraa (112162883): retinoic acid receptor RXR-alpha-A isoform X2 [K08524]
* rxrbb (112143244): retinoic acid receptor RXR-beta-A isoform X1 [K08524]
* 112160535: EGF-like repeat and discoidin I-like domain-containing protein 3 isoform X1 [K17253]
* mfge8b (112151945): milk fat globule EGF and factor V/VIII domain containing b isoform X1 [K17253]
* gas6 (112160334): growth arrest-specific protein 6 [K05464]
* mertka (112161684): tyrosine-protein kinase Mer isoform X1 [K05117; EC 2.7.10.1]
* cd36 (112156612): platelet glycoprotein 4 [K06259]
* 112147575: thrombospondin-1 [K16857]
* 112158403: thrombospondin-1 [K16857]
* map2k1 (112152131): dual specificity mitogen-activated protein kinase kinase 1 [K04368; EC 2.7.12.2]
* map2k2a (112136869): dual specificity mitogen-activated protein kinase kinase 2a [K04369; EC 2.7.12.2]
* ptgs2b (112150839): prostaglandin G/H synthase 2 [K11987; EC 1.14.99.1]
* ptger2a (112160198): prostaglandin E receptor 2a (subtype EP2) [K04259]
* ptger4c (112147508): prostaglandin E receptor 4 (subtype EP4) c [K04261]
* ptger4a (112147980): prostaglandin E receptor 4 (subtype EP4) a [K04261]
* ptger4b (112163274): prostaglandin E receptor 4 (subtype EP4) b [K04261]
* 112150516: prostaglandin E2 receptor EP4 subtype [K04261]
* dnmt3ab (112158493): DNA (cytosine-5)-methyltransferase 3A isoform X1 [K17398; EC 2.1.1.37]
* 112154837: cyclic AMP-responsive element-binding protein 1 [K05870]
* creb1b (112155243): cyclic AMP-responsive element-binding protein 1b [K05870]
* 112156702: cyclic AMP-responsive element-binding protein 1 isoform X1 [K05870]
* tgfb1a (112149754): transforming growth factor, beta 1a [K13375]
* atp2a1l (112154153): ATPase sarcoplasmic/endoplasmic reticulum Ca2+ transporting 1, like isoform X1 [K05853; EC 7.2.2.10]
* atp2a3 (112142370): sarcoplasmic/endoplasmic reticulum calcium ATPase 1 [K05853; EC 7.2.2.10]
* atp2a2a (112148869): sarcoplasmic/endoplasmic reticulum calcium ATPase 2 [K05853; EC 7.2.2.10]
* atp2a2b (112163069): sarcoplasmic/endoplasmic reticulum calcium ATPase 2b [K05853; EC 7.2.2.10]
* si:dkey-28b4.8 (112157083): sarcoplasmic/endoplasmic reticulum calcium ATPase 2 [K05853; EC 7.2.2.10]
* atp2a1 (112146608): sarcoplasmic/endoplasmic reticulum calcium ATPase 1 isoform X1 [K05853; EC 7.2.2.10]
* 112154180: calcium/calmodulin-dependent protein kinase type II subunit gamma isoform X1 [K04515; EC 2.7.11.17]
* camk2d1 (112156501): calcium/calmodulin-dependent protein kinase type II delta 1 chain isoform X1 [K04515; EC 2.7.11.17]
* camk2d2 (112156983): calcium/calmodulin-dependent protein kinase type II delta 2 chain isoform X1 [K04515; EC 2.7.11.17]
* camk2b2 (112163512): calcium/calmodulin-dependent protein kinase type II subunit beta isoform X1 [K04515; EC 2.7.11.17]
* camk2b1 (112136361): calcium/calmodulin-dependent protein kinase type II subunit beta [K04515; EC 2.7.11.17]
* camk2a (112136908): calcium/calmodulin-dependent protein kinase type II subunit alpha isoform X2 [K04515; EC 2.7.11.17]
* camk2g2 (118599716): calcium/calmodulin-dependent protein kinase type II subunit gamma isoform X1 [K04515; EC 2.7.11.17]
* 112138354: calcium/calmodulin-dependent protein kinase type II subunit gamma [K04515; EC 2.7.11.17]
* zgc:171775 (112158679): STKc_p38 domain-containing protein [K04441; EC 2.7.11.24]
* mapk12a (112152089): mitogen-activated protein kinase 12 isoform X1 [K04441; EC 2.7.11.24]
* mapk14a (112158855): mitogen-activated protein kinase 14A isoform X2 [K04441; EC 2.7.11.24]
* mapk13 (112159424): mitogen-activated protein kinase 13 [K04441; EC 2.7.11.24]
* mapk14b (112139315): mitogen-activated protein kinase 14B isoform X1 [K04441; EC 2.7.11.24]
* mapk12b (112160268): mitogen-activated protein kinase 12b isoform X2 [K04441; EC 2.7.11.24]
* mapk11 (112160269): mitogen-activated protein kinase 11 isoform X1 [K04441; EC 2.7.11.24]
* mapkapk2a (112145422): MAP kinase-activated protein kinase 2 isoform X1 [K04443; EC 2.7.11.1]
* alox5a (112162158): polyunsaturated fatty acid 5-lipoxygenase [K00461; EC 1.13.11.34]
* dusp2 (112147953): dual specificity protein phosphatase 2 [K04459; EC 3.1.3.16, 3.1.3.48]
* dusp4 (112163157): dual specificity protein phosphatase 4 [K04459; EC 3.1.3.16, 3.1.3.48]
* dusp16 (112157532): dual specificity protein phosphatase 16 [K04459; EC 3.1.3.16, 3.1.3.48]
* dusp7 (112144717): dual specificity protein phosphatase 7 [K04459; EC 3.1.3.16, 3.1.3.48]
* dusp5 (112137636): dual specificity protein phosphatase 5 [K04459; EC 3.1.3.16, 3.1.3.48]
* si:ch211-195b15.8 (112145839): dual specificity protein phosphatase 8 [K04459; EC 3.1.3.16, 3.1.3.48]
* dusp8a (112152072): dual specificity protein phosphatase 8a isoform X1 [K04459; EC 3.1.3.16, 3.1.3.48]
* 112159710: dual specificity protein phosphatase 7 [K04459; EC 3.1.3.16, 3.1.3.48]
* ano6 (112157999): anoctamin-6 [K19500]
* ano3 (112152278): anoctamin-3 isoform X3 [K19498]
* 112154274: anoctamin-4 isoform X1 [K19499]
* ano5b (112161291): anoctamin-5b isoform X1 [K19480]
* ano5a (112152279): anoctamin-5 isoform X1 [K19480]
* ano7 (112149269): anoctamin-7 [K19501]
* ano11 (112151781): anoctamin-7 isoform X1 [K19501]
* 112160560: anoctamin-9 [K19503]
* 112160557: anoctamin-9 [K19503]
* 112152283: anoctamin-9 isoform X1 [K19503]
* bsg (112142128): basigin isoform X1 [K06535]
* 112161616: XK-related protein 8 [K26813]
* xkr8.3 (112161607): XK-related protein 8.3 isoform X1 [K26813]
* xkr9 (112151475): XK-related protein 9 [K26814]
* xkr7b (112159450): XK-related protein 7 [K26811]
* xkr7a (112159851): XK-related protein 7 [K26811]
* xkr4 (112150681): XK-related protein 4 [K26811]
* xkr6b (112157913): XK-related protein 6b [K26811]
* xkr6a (112159967): XK-related protein 6 isoform X1 [K26811]
* atp8a2 (112151177): phospholipid-transporting ATPase IB isoform X1 [K14802; EC 7.6.2.1]
* atp8a1 (112153141): phospholipid-transporting ATPase IA isoform X1 [K14802; EC 7.6.2.1]
* 112155581: probable phospholipid-transporting ATPase IH isoform X1 [K26934; EC 7.6.2.1]
* atp11c (112153570): phospholipid-transporting ATPase IG isoform X6 [K26934; EC 7.6.2.1]
* atp11a (112160076): probable phospholipid-transporting ATPase IH isoform X1 [K26934; EC 7.6.2.1]
* atp11b (112150455): probable phospholipid-transporting ATPase IF isoform X1 [K26934; EC 7.6.2.1]
* cdc50aa (112144866): transmembrane protein 30Aa [K26935]
* pros1 (112160333): vitamin K-dependent protein S isoform X2 [K03908]
* itgav (112154815): integrin alpha-V [K06487]
* 112154448: integrin beta-3 [K06493]
* 112146702: integrin beta-3 [K06493]
* itgb5 (112140932): integrin beta-5 [K06588]
* 112149720: tyrosine-protein kinase receptor UFO [K05115; EC 2.7.10.1]
* tyro3 (112147371): tyrosine-protein kinase receptor TYRO3 [K05116; EC 2.7.10.1]
* 112162522: adhesion G protein-coupled receptor B1 [K04596]
* adgrb1a (112143830): adhesion G protein-coupled receptor B1 [K04596]
* stab1 (112144962): stabilin-1 isoform X1 [K19020]
* stab2 (112154100): stabilin-2 [K19013]
* ptk2aa (112138958): protein tyrosine kinase 2aa isoform X1 [K05725; EC 2.7.10.2]
* 112143206: focal adhesion kinase 1 isoform X9 [K05725; EC 2.7.10.2]
* bcar1 (112151935): breast cancer anti-estrogen resistance protein 1 [K05726]
* 112143053: adapter molecule crk [K04438]
* crk (112149634): adapter molecule crk [K04438]
* crkl (112163343): crk-like protein [K04438]
* elmo1 (112162771): engulfment and cell motility protein 1 [K12366]
* dock1 (112154096): dedicator of cytokinesis protein 1 [K13708]
* 112154486: ras-related C3 botulinum toxin substrate 1 [K04392]
* 112146454: ras-related C3 botulinum toxin substrate 1 [K04392]
* 112146455: ras-related C3 botulinum toxin substrate 1 [K04392]
* adam9b (112154110): disintegrin and metalloproteinase domain-containing protein 9 [K06834; EC 3.4.24.-]
* 112138446: disintegrin and metalloproteinase domain-containing protein 9 [K06834; EC 3.4.24.-]
* calr3b (112147713): calreticulin 3b [K08057]
* calr (112150092): calreticulin [K08057]
* 112136810: calreticulin [K08057]
* 112145095: complement C1q subcomponent subunit A isoform X1 [K03986]
* 112144483: complement C1q subcomponent subunit B [K03987]
* 112145159: complement C1q subcomponent subunit C [K03988]
* 112145296: low-density lipoprotein receptor-related protein 1 isoform X1 [K04550]
* 112159445: low-density lipoprotein receptor-related protein 1 [K04550]
* megf11 (112152596): multiple epidermal growth factor-like domains protein 11 isoform X1 [K24068]
* megf10 (112139232): multiple epidermal growth factor-like domains protein 10 isoform X1 [K24068]
* 112140290: multiple epidermal growth factor-like domains protein 11 isoform X1 [K24068]
* scarf1 (112149532): scavenger receptor class F member 1 [K24318]
* gulp1a (112155402): PTB domain-containing engulfment adapter protein 1 isoform X1 [K23285]
* 112159579: PTB domain-containing engulfment adapter protein 1 [K23285]
* rab5aa (112162956): RAB5A, member RAS oncogene family, a [K07887]
* rab5ab (112136549): RAB5A, member RAS oncogene family, b [K07887]
* rab5b (112137972): ras-related protein Rab-5B isoform X1 [K07888]
* rab5c (112146764): ras-related protein Rab-5C [K07889]
* tgfbrap1 (112160312): transforming growth factor-beta receptor-associated protein 1 homolog [K20177]
* vps8 (112154339): vacuolar protein sorting-associated protein 8 homolog [K20178]
* vps11 (112138996): vacuolar protein sorting-associated protein 11 homolog isoform X1 [K20179]
* vps16 (112142209): vacuolar protein sorting-associated protein 16 homolog isoform X1 [K20180]
* vps18 (112158425): vacuolar protein sorting-associated protein 18 homolog [K20181]
* vps33a (112148820): vacuolar protein sorting-associated protein 33A [K20182]
* 112142073: ras-related protein Rab-14 [K07881]
* rab14l (112162990): RAB14, member RAS oncogene family, like [K07881]
* vps39 (112144221): vam6/Vps39-like protein isoform X1 [K20183]
* vps41 (112151299): vacuolar protein sorting-associated protein 41 homolog isoform X1 [K20184]
* 112140944: ras-related protein Rab-7a-like [K07897; EC 3.6.5.2]
* si:dkey-13a21.4 (118598730): ras-related protein rab7 [K07897; EC 3.6.5.2]
* 112144682: ras-related protein Rab-7a [K07897; EC 3.6.5.2]
* rab7a (112158866): ras-related protein Rab-7a [K07897; EC 3.6.5.2]
* slc66a1 (112159581): lysosomal amino acid transporter 1 homolog isoform X2 [K23678]
* arg2 (112143364): arginase-2, mitochondrial [K01476; EC 3.5.3.1]
* arg1 (112138872): arginase-1 [K01476; EC 3.5.3.1]
* odc1 (112141431): ornithine decarboxylase [K01581; EC 4.1.1.17]
* ch25hl3 (112147991): cholesterol 25-hydroxylase-like protein [K10223; EC 1.14.99.38]
* ch25h (112141841): cholesterol 25-hydroxylase-like protein [K10223; EC 1.14.99.38]
* ch25hl2 (112162812): cholesterol 25-hydroxylase-like protein 2 [K10223; EC 1.14.99.38]
* ch25hl1.2 (112151827): cholesterol 25-hydroxylase-like protein 1, member 2 [K10223; EC 1.14.99.38]
* ch25hl1.1 (112152648): cholesterol 25-hydroxylase-like protein 1, member 1 [K10223; EC 1.14.99.38]
* nr1h3 (112160647): oxysterols receptor LXR-alpha [K08536]
* 112154614: carnitine O-palmitoyltransferase 1, liver isoform isoform X1 [K08765; EC 2.3.1.21]
* cpt1ab (112152272): carnitine O-palmitoyltransferase 1, liver isoform isoform X1 [K08765; EC 2.3.1.21]
* cpt1b (112152828): carnitine O-palmitoyltransferase 1, muscle isoform [K08765; EC 2.3.1.21]
* cpt1a2b (112146686): carnitine O-palmitoyltransferase 1, liver isoform [K08765; EC 2.3.1.21]
* uqcrfs1 (112141911): cytochrome b-c1 complex subunit Rieske, mitochondrial [K00411; EC 7.1.1.8]
* 112152356: cytochrome b-c1 complex subunit Rieske, mitochondrial [K00411; EC 7.1.1.8]
* sirt1 (112161794): NAD-dependent protein deacetylase sirtuin-1 [K11411; EC 2.3.1.286]
* pbx1a (112147407): pre-B-cell leukemia homeobox 1a isoform X1 [K09355]
* 112150672: pre-B-cell leukemia transcription factor 1 isoform X1 [K09355]
* il10 (112145307): interleukin-10 [K05443]
* 112141059: lysosomal acid lipase/cholesteryl ester hydrolase-like [K01052; EC 3.1.1.13]
* lipf (112141836): gastric triacylglycerol lipase [K01052; EC 3.1.1.13]
* 112140631: phospholipase A2 group XV [K06129; EC 3.1.1.5]
* pla2g15 (112152629): group XV phospholipase A2 [K06129; EC 3.1.1.5]
* ppardb (112159470): peroxisome proliferator-activated receptor delta b [K04504]
* 112140833: solute carrier family 2, facilitated glucose transporter member 1 [K07299]
* slc2a1c (112150476): solute carrier family 2, facilitated glucose transporter member 1 isoform X2 [K07299]
* slc2a1b (112145294): solute carrier family 2, facilitated glucose transporter member 1 [K07299]
* slc16a1a (112145805): monocarboxylate transporter 1a [K08179]
* 112159332: monocarboxylate transporter 1 [K08179]
* si:ch211-195b13.1 (112161612): STKc_SGK domain-containing protein [K13302; EC 2.7.11.1]
* sgk2b (112143993): serine/threonine-protein kinase Sgk2b [K13302; EC 2.7.11.1]
* sgk1 (112157984): serine/threonine-protein kinase Sgk1 isoform X1 [K13302; EC 2.7.11.1]
* pecam1b (112157454): platelet endothelial cell adhesion molecule isoform X2 [K06471]
* pecam1a (112146635): platelet endothelial cell adhesion molecule isoform X1 [K06471]
* 112140556: sialic acid-binding Ig-like lectin 14 [K06749]
* 112140561: hemicentin-1 [K06749]
* 112144114: sialic acid-binding Ig-like lectin 11 [K06749]
* ptpn6 (112143660): tyrosine-protein phosphatase non-receptor type 6 [K05697; EC 3.1.3.48]
* ptpn11a (112162955): tyrosine-protein phosphatase non-receptor type 11 [K07293; EC 3.1.3.48]
* ptpn11b (112159720): tyrosine-protein phosphatase non-receptor type 11b isoform X1 [K07293; EC 3.1.3.48]

## Compounds on the reference map, across all species
ATP; NAD+; S-Adenosyl-L-methionine; D-Glucose; L-Arginine; L-Methionine; UTP; L-Ornithine; Putrescine; Fatty acid; (S)-Lactate; Cholesterol; Prostaglandin E2; Cholesterol ester; Phosphatidylserine; 1-Acyl-sn-glycero-3-phosphocholine; Sphingosine 1-phosphate; Lipoxin A4; 25-Hydroxycholesterol; Cholest-5-ene-3beta,26-diol; Resolvin D1

## Related pathways
* Glycolysis / Gluconeogenesis; Autophagy - animal; Phagosome
